Organism: Ananas comosus
Source: MapMan bin assignment (PLAZA 5.0)

Quality control (108):
- Aco000503
- Aco000607
- Aco000816
- Aco000910
- Aco001236
- Aco002752
- Aco002918
- Aco003399
- Aco003754
- Aco004470
- Aco004666
- Aco004751
- Aco005227
- Aco006463
- Aco006712
- Aco007371
- Aco007428
- Aco007461
- Aco007712
- Aco007756
- Aco007930
- Aco008007
- Aco008110
- Aco009595
- Aco009885
- Aco010414
- Aco010749
- Aco011049
- Aco011512
- Aco011876
- Aco013428
- Aco013802
- Aco014051
- Aco014262
- Aco014620
- Aco014832
- Aco015462
- Aco016829
- Aco016863
- Aco016923
- Aco017783
- Aco018065
- Aco018645
- Aco018648
- Aco019071
- Aco019338
- Aco019427
- Aco019882
- Aco023951
- Aco024884
- Aco025728
- Aco026473
- Aco026735
- Aco027543
- Aco027632
- Aco029260
- Aco029383
- Aco029859
- Aco030797
- Aco031458
- LOC109707098 (dnaJ protein homolog 2-like)
- LOC109707549 (heat shock 70 kDa protein, mitochondrial)
- LOC109708355 (uncharacterized protein At3g03773)
- LOC109709268 (dnaJ protein P58IPK homolog B)
- LOC109710257 (heat shock 70 kDa protein 14-like)
- LOC109710518 (heat shock 70 kDa protein 17)
- LOC109711687 (chaperone protein dnaJ 10-like)
- LOC109713973 (heat shock 70 kDa protein, mitochondrial-like)
- LOC109714017 (20 kDa chaperonin, chloroplastic-like)
- LOC109715566 (22.3 kDa class VI heat shock protein-like)
- LOC109715638 (22.3 kDa class VI heat shock protein-like)
- LOC109715795 (chaperonin CPN60-1, mitochondrial-like)
- LOC109715945 (16.9 kDa class I heat shock protein 2-like)
- LOC109716448 (dnaJ homolog subfamily B member 1-like)
- LOC109716896 (chaperone protein dnaJ 10-like)
- LOC109717748 (chaperonin CPN60-like 2, mitochondrial)
- LOC109718280 (heat shock 70 kDa protein 15-like)
- LOC109718577 (heat shock cognate 70 kDa protein 2)
- LOC109719824 (hsp70 nucleotide exchange factor FES1)
- LOC109719953 (nascent polypeptide-associated complex subunit alpha-like protein 1)
- LOC109720173 (nascent polypeptide-associated complex subunit beta-like)
- LOC109720442 (10 kDa chaperonin, mitochondrial-like)
- LOC109720489 (chaperone protein dnaJ A6, chloroplastic-like)
- LOC109721306 (DNAJ protein JJJ1 homolog)
- LOC109721437 (heat shock 70 kDa protein 8)
- LOC109722496 (protein SGT1 homolog)
- LOC109722945 (stromal 70 kDa heat shock-related protein, chloroplastic-like)
- LOC109723539 (chaperone protein dnaJ GFA2, mitochondrial-like)
- LOC109723681 (17.4 kDa class I heat shock protein-like)
- LOC109723687 (17.4 kDa class III heat shock protein)
- LOC109723973 (heat shock cognate 70 kDa protein 2-like)
- LOC109724416 (dnaJ protein ERDJ3A)
- LOC109724864 (chaperone protein dnaJ A6, chloroplastic-like)
- LOC109725797 (heat shock 70 kDa protein, mitochondrial-like)
- LOC109725847 (protein GrpE)
- LOC109726291 (protein GrpE-like)
- LOC109727261 (endoplasmin homolog)
- LOC109727298 (ruBisCO large subunit-binding protein subunit beta, chloroplastic)
- LOC109727322 (mannosyl-oligosaccharide 1,2-alpha-mannosidase MNS3)
- LOC109727579 (chaperone protein dnaJ GFA2, mitochondrial-like)
- LOC109727646 (dnaJ homolog subfamily B member 4-like)
- LOC109727959 (dnaJ protein ERDJ3B)
- LOC109728012 (heat shock cognate 70 kDa protein 2-like)
- LOC109728087 (calreticulin-like)
- LOC109728130 (dnaJ homolog subfamily C member 2-like)
- LOC109728250 (dnaJ protein ERDJ7)
- LOC109728304 (BAG family molecular chaperone regulator 4)
- LOC109729019 (ruBisCO large subunit-binding protein subunit alpha-like)

Ubiquitin-proteasome system (545):
LOC109705316, LOC109722686, Aco006412, Aco025706, Aco012563, Aco017312, Aco020498, Aco011189, LOC109728920, LOC109728834, LOC109703467, Aco012143, Aco008928, Aco024513, Aco001208, LOC109717826, LOC109721693, LOC109713766, Aco016853, LOC109718048, LOC109728960, LOC109711003, Aco003671, LOC109724735, Aco006507,
Aco009769, Aco020262, LOC109710159, Aco028589, LOC109715778, Aco009378, Aco006670, Aco024645, Aco013480, Aco022402, Aco002006, Aco006636, Aco015293, LOC109709000, LOC109727492, Aco024145, LOC109721811, LOC109726406, LOC109718947, Aco020740, LOC109711955, Aco010364, Aco004329, LOC109725911, LOC109715102,
Aco019821, Aco001239, Aco014748, Aco013346, LOC109714346, Aco012832, Aco009550, LOC109709669, Aco014662, Aco001392, Aco011850, Aco016642, Aco020260, Aco006743, LOC109717932, Aco002838, LOC109722527, Aco001434, Aco011329, Aco018108, LOC109709350, LOC109715835, LOC109725218, LOC109727061, LOC109724840,
LOC109719844, Aco014741, LOC109703485, LOC109707671, Aco030613, LOC109719462, Aco015840, LOC109714517, Aco005012, LOC109715488, Aco018956, Aco001355, Aco009548, LOC109721999, Aco016070, Aco029633, LOC109728922, LOC109714658, Aco000850, LOC109723188, Aco014197, Aco024485, Aco015826, LOC109720165, LOC109727694,
LOC109712707, LOC109711738, LOC109715788, LOC109709713, LOC109725102, LOC109719836, Aco004389, LOC109723471, Aco019850, LOC109717637, Aco002431, Aco021602, Aco004343, Aco007092, LOC109710854, Aco015048, Aco011040, LOC109726528, LOC109728271, Aco014360, LOC109705268, LOC109709776, Aco004146, LOC109708937, Aco012652,
Aco006688, LOC109710783, LOC109707677, Aco028309, LOC109718412, LOC109718826, LOC109711489, Aco007490, LOC109718726, Aco006802, LOC109718612, Aco007725, Aco021600, Aco004703, Aco010943, LOC109714200, Aco004031, Aco007685, LOC109725280, Aco008839, LOC109722858, LOC109720585, LOC109711421, Aco002191, Aco007288,
Aco004060, LOC109716776, LOC109713072, Aco020919, LOC109724687, Aco017488, Aco008282, Aco002896, Aco000826, LOC109713732, Aco006576, LOC109711699, LOC109724322, LOC109719489, Aco012158, LOC109708218, Aco015278, Aco010837, Aco018418, LOC109711983, LOC109706009, Aco013876, LOC109711891, LOC109726967, Aco005221,
LOC109710900, LOC109723950, LOC109723981, LOC109721494, Aco000863, LOC109719848, Aco029836, LOC109720197, Aco016827, LOC109719305, Aco014142, LOC109723898, Aco026512, Aco003361, Aco021307, Aco000124, LOC109707644, Aco024398, LOC109727557, Aco024240, Aco014655, Aco021671, Aco010737, LOC109704453, LOC109709072,
Aco008877, LOC109705446, LOC109725976, LOC109713645, Aco010415, Aco012744, Aco002924, Aco003632, LOC109724859, LOC109726416, LOC109707747, Aco009329, LOC109707766, LOC109716865, Aco017805, LOC109723569, LOC109710838, Aco012730, LOC109709536, Aco024481, LOC109708227, Aco000013, Aco011291, Aco016869, Aco009351,
Aco012861, Aco013813, LOC109707894, Aco012489, Aco006897, Aco029538, LOC109718936, Aco030820, LOC109714488, LOC109718896, Aco008191, LOC109720736, Aco020127, LOC109722544, LOC109716552, LOC109705287, Aco005786, LOC109720699, LOC109713886, Aco008775, Aco024209, Aco005665, Aco026181, LOC109707384, Aco005279,
Aco029189, LOC109726125, LOC109716225, Aco016096, Aco031303, Aco009731, LOC109710412, Aco004959, Aco013710, LOC109706732, Aco023643, Aco008721, Aco013323, Aco008128, Aco002901, Aco000945, Aco027646, Aco006147, Aco006294, LOC109706211, LOC109720247, Aco001947, LOC109721746, Aco002311, Aco016549,
LOC109713095, LOC109707679, Aco002432, Aco006169, LOC109724090, Aco018910, LOC109710659, LOC109706609, LOC109708992, LOC109714592, LOC109726988, Aco015531, Aco007545, LOC109715183, Aco018176, LOC109707075, Aco005137, Aco021328, Aco006285, Aco025004, Aco012507, LOC109719151, LOC109706722, Aco009728, LOC109708132,
LOC109711735, Aco009202, Aco007436, Aco010340, Aco011559, LOC109728395, LOC109708931, LOC109725627, Aco024400, LOC109716310, LOC109712917, LOC109724692, LOC109723196, LOC109720534, Aco014445, Aco002999, Aco006678, LOC109720545, LOC109724706, Aco011395, LOC109726856, LOC109728046, LOC109715066, Aco010859, Aco014297,
Aco012968, Aco003773, Aco018626, Aco004868, LOC109716343, LOC109717603, LOC109712088, LOC109718735, Aco000398, Aco007777, Aco017702, Aco024028, Aco022856, LOC109729020, LOC109721876, Aco008581, Aco014161, LOC109716917, LOC109728717, Aco018600, LOC109727111, LOC109724291, Aco003876, LOC109711438, LOC109703488,
LOC109725585, LOC109711835, Aco022253, LOC109727268, Aco014573, Aco000984, Aco007321, LOC109720230, LOC109717122, Aco014192, LOC109726620, LOC109726534, LOC109714581, LOC109715861, Aco007642, LOC109707678, Aco000380, Aco021301, Aco017087, Aco000797, LOC109726126, LOC109728675, LOC109719481, LOC109714220, LOC109715662,
LOC109711400, Aco014082, Aco009341, LOC109718920, Aco015682, LOC109712698, Aco029826, Aco003864, Aco007133, Aco009001, LOC109710905, LOC109715223, Aco023037, Aco026996, LOC109717962, Aco022644, Aco012742, LOC109724075, LOC109719486, Aco017925, LOC109709987, Aco001731, Aco016042, Aco000579, LOC109705229,
LOC109726114, Aco011493, Aco030903, LOC109723046, LOC109713821, LOC109710702, Aco028716, Aco021937, LOC109715319, Aco022505, Aco007345, LOC109715749, LOC109726826, Aco007352, Aco022009, Aco005010, Aco007264, LOC109719553, LOC109712936, Aco004056, Aco012391, LOC109723224, LOC109721213, Aco020902, LOC109723059,
Aco014408, Aco012941, Aco010730, LOC109717697, Aco002904, LOC109725099, LOC109707639, LOC109714438, Aco003962, LOC109723763, Aco015628, Aco001337, Aco002358, LOC109708972, Aco015572, LOC109716698, LOC109710879, Aco004779, LOC109728241, LOC109719079, Aco021934, LOC109717798, Aco011423, LOC109720903, LOC109719757,
Aco026682, Aco001054, LOC109706442, Aco020426, Aco023429, LOC109727528, Aco006745, LOC109714074, Aco011420, Aco009957, LOC109723553, Aco015279, LOC109718871, LOC109724980, Aco008135, Aco008415, Aco021250, Aco015493, Aco009607, Aco011953, Aco025969, LOC109714945, Aco015486, Aco006547, Aco012250,
LOC109708500, Aco014245, Aco006889, LOC109727182, LOC109712788, LOC109712240, LOC109711655, Aco014829, LOC109713980, Aco018145, LOC109711920, LOC109706744, LOC109728949, Aco002755, LOC109706741, Aco028559, Aco002212, LOC109728584, Aco002108, LOC109707685, LOC109722275, LOC109725203, LOC109723775, Aco014200, Aco012015,
Aco015419, Aco016806, Aco027894, LOC109714408, LOC109728208, LOC109706899, LOC109710563, Aco020042, Aco029808, Aco029408, LOC109718079, LOC109718890, Aco011524, Aco030156, LOC109714109, Aco028301, LOC109726829, Aco005907, Aco006694, Aco029986, LOC109721468, LOC109720453, Aco013179, Aco001207, LOC109718196,
Aco021978, LOC109714261, LOC109704695, LOC109720251, LOC109718322, LOC109724039, LOC109710540, LOC109719950, LOC109715344, Aco005533, Aco019496, Aco001554, Aco014611, LOC109712968, LOC109728278, Aco010327, Aco002493, Aco010991, LOC109728745, Aco030014

Autophagy (50):
LOC109720386, LOC109707466, Aco001655, Aco023265, Aco018377, LOC109717414, Aco018387, LOC109712176, Aco001414, LOC109726625, LOC109713042, LOC109719165, LOC109714757, LOC109718275, Aco007430, Aco013816, Aco000002, LOC109724445, Aco024146, LOC109719497, Aco006110, LOC109703480, Aco030563, Aco010440, Aco014476,
LOC109707962, Aco030295, Aco003558, Aco010861, LOC109719906, Aco006862, LOC109727849, LOC109723546, Aco008563, LOC109725514, Aco016850, LOC109720249, LOC109711515, Aco008437, Aco020913, Aco013261, LOC109707977, Aco014930, Aco001884, Aco017410, LOC109713366, LOC109708851, Aco008221, LOC109714259, Aco010286

Proteolysis (353):
Aco000064 Aco000284 Aco000817 Aco000833 Aco000918 Aco000920 Aco001072 Aco001292 Aco001293 Aco001342 Aco001435 Aco001646 Aco001782 Aco001786 Aco001867 Aco001912 Aco002011 Aco002189 Aco002213 Aco002411 Aco002419 Aco002420 Aco002588 Aco002648 Aco002659
Aco002660 Aco002661 Aco002905 Aco002929 Aco003047 Aco003052 Aco003054 Aco003056 Aco003057 Aco003119 Aco003124 Aco003125 Aco003275 Aco003390 Aco003397 Aco003495 Aco003776 Aco004278 Aco004354 Aco004356 Aco004358 Aco004360 Aco005015 Aco005316 Aco005362
Aco005604 Aco005630 Aco005776 Aco005819 Aco005844 Aco005846 Aco005876 Aco005909 Aco005976 Aco006114 Aco006117 Aco006568 Aco006624 Aco006648 Aco007224 Aco007242 Aco007295 Aco007351 Aco007611 Aco009012 Aco009023 Aco009025 Aco009182 Aco009239 Aco009259
Aco009574 Aco009826 Aco009858 Aco009859 Aco009869 Aco010227 Aco010244 Aco010329 Aco010394 Aco010443 Aco010568 Aco010677 Aco010774 Aco011142 Aco011344 Aco011447 Aco011469 Aco011570 Aco011650 Aco011710 Aco011776 Aco011849 Aco012032 Aco012083 Aco012371
Aco012379 Aco012702 Aco012719 Aco013087 Aco013116 Aco013131 Aco013199 Aco013337 Aco013521 Aco013879 Aco013951 Aco013994 Aco013996 Aco014042 Aco014043 Aco014044 Aco014045 Aco014171 Aco014432 Aco014474 Aco014479 Aco014573 Aco014769 Aco014771 Aco014772
Aco014773 Aco014950 Aco015182 Aco015448 Aco015576 Aco015856 Aco016108 Aco016116 Aco016118 Aco016131 Aco016132 Aco016160 Aco016275 Aco016284 Aco016479 Aco016485 Aco016602 Aco017052 Aco017069 Aco017160 Aco017242 Aco017284 Aco017440 Aco017504 Aco017640
Aco017812 Aco017942 Aco018375 Aco018520 Aco018563 Aco018573 Aco018838 Aco019014 Aco019689 Aco019820 Aco020087 Aco020142 Aco020438 Aco020439 Aco020449 Aco021918 Aco022157 Aco022220 Aco022589 Aco022735 Aco023142 Aco023420 Aco023872 Aco024077 Aco024288
Aco024738 Aco025252 Aco026500 Aco026572 Aco026584 Aco026585 Aco026723 Aco026866 Aco027142 Aco027533 Aco027601 Aco027648 Aco027656 Aco027701 Aco027767 Aco028210 Aco028772 Aco028793 Aco028795 Aco028796 Aco028797 Aco029357 Aco029553 Aco029648 Aco030565
Aco031108 Aco031159 Aco031655 Aco031834 LOC109703537 LOC109704080 LOC109704551 LOC109704723 LOC109705397 LOC109705726 LOC109706135 LOC109706652 LOC109706725 LOC109706804 LOC109707111 LOC109707222 LOC109707531 LOC109707890 LOC109707905 LOC109708168 LOC109708198 LOC109708226 LOC109708503 LOC109708670 LOC109708716
LOC109708726 LOC109708782 LOC109709105 LOC109709259 LOC109709520 LOC109709526 LOC109709614 LOC109709639 LOC109709948 LOC109710115 LOC109710543 LOC109710651 LOC109710662 LOC109710852 LOC109711126 LOC109711279 LOC109711509 LOC109711517 LOC109711526 LOC109711550 LOC109711611 LOC109711770 LOC109711892 LOC109711992 LOC109712036
LOC109712148 LOC109712151 LOC109712152 LOC109712165 LOC109712319 LOC109712357 LOC109712685 LOC109712706 LOC109712809 LOC109712892 LOC109713120 LOC109713122 LOC109713192 LOC109713304 LOC109713311 LOC109713659 LOC109713828 LOC109713976 LOC109714006 LOC109714013 LOC109714151 LOC109714182 LOC109714979 LOC109715029 LOC109715121
LOC109715310 LOC109715359 LOC109715601 LOC109716634 LOC109718159 LOC109718283 LOC109718363 LOC109718374 LOC109718832 LOC109719201 LOC109719419 LOC109719449 LOC109719457 LOC109720280 LOC109720342 LOC109720345 LOC109720346 LOC109720529 LOC109720569 LOC109720697 LOC109720897 LOC109720904 LOC109721108 LOC109721109 LOC109721250
LOC109721752 LOC109721864 LOC109721891 LOC109721948 LOC109722001 LOC109722268 LOC109722532 LOC109722622 LOC109722636 LOC109722736 LOC109722747 LOC109722782 LOC109722813 LOC109723179 LOC109723211 LOC109723456 LOC109723580 LOC109723700 LOC109723767 LOC109723777 LOC109723778 LOC109723779 LOC109723780 LOC109723781 LOC109723937
LOC109724174 LOC109724277 LOC109724838 LOC109725002 LOC109725139 LOC109725479 LOC109725484 LOC109725521 LOC109725593 LOC109725832 LOC109725960 LOC109725968 LOC109726153 LOC109726515 LOC109726742 LOC109726769 LOC109726988 LOC109727320 LOC109727377 LOC109727407 LOC109727447 LOC109727477 LOC109727609 LOC109727895 LOC109727928
LOC109728029 LOC109728162 LOC109728851

Repair (2):
LOC109726851, Aco004520

MapMan bin: Protein homeostasis
Identifier: 19
Child terms with annotated genes: Protein homeostasis > protein quality control (108); Protein homeostasis > ubiquitin-proteasome system (545); Protein homeostasis > autophagy (50); Protein homeostasis > proteolysis (353); Protein homeostasis > protein repair (2)
